Coenzyme A biosynthesis in Acinetobacter stercoris

Class: Cofactor biosynthesis. Proteins placed by automatic annotation (unreviewed entries).

Sub-pathway: CoA from (R)-pantothenate
Step 1 of 5: pantothenate kinase (EC 2.7.1.33). Genes: coaX (KPC_1721, A0A2U3MYV4)
  (R)-pantothenate + ATP = (R)-4'-phosphopantothenate + ADP + H(+) [RHEA:16373]
Step 3 of 5: phosphopantothenoylcysteine decarboxylase (EC 4.1.1.36); phosphopantothenate--cysteine ligase (CTP) (EC 6.3.2.5). Genes: coaBC (KPC_0972, A0A2U3MWP6)
  N-[(R)-4-phosphopantothenoyl]-L-cysteine + H(+) = (R)-4'-phosphopantetheine + CO2 [RHEA:16793]
  (R)-4'-phosphopantothenate + L-cysteine + CTP = N-[(R)-4-phosphopantothenoyl]-L-cysteine + CMP + diphosphate + H(+) [RHEA:19397]
Step 4 of 5: pantetheine-phosphate adenylyltransferase (EC 2.7.7.3). Genes: coaD (KPC_3169, A0A2U3N2T9)
  (R)-4'-phosphopantetheine + ATP + H(+) = 3'-dephospho-CoA + diphosphate [RHEA:19801]
Step 5 of 5: dephospho-CoA kinase (EC 2.7.1.24). Genes: coaE (KPC_0825, A0A2U3MW32)
  3'-dephospho-CoA + ATP = ADP + CoA + H(+) [RHEA:18245]
